Sulfur relay system - Streptomyces liliifuscus
KEGG pathway slf04122
Organism: Streptomyces liliifuscus (Prokaryotes > Bacteria > Actinomycetota > Streptomyces)
Genes are placed on KEGG's reference pathway by orthology. The organism may not use every step.
Class: Genetic Information Processing > Folding, sorting and degradation

Interactions and regulation (reference wiring, genes placed by orthology):
* Key: -> activation, -| inhibition, => induced expression, =| repressed expression, --- binding, -+- dissociation, ..> indirect effect, -/- lost interaction, ... state change.
* JEQ17_15095 [iscS]/JEQ17_33665 [iscS] -> JEQ17_43220 [TST]/JEQ17_13235 [TST]/JEQ17_21640 [TST]
* JEQ17_21180 [moaD]/JEQ17_21655 [moaD]/JEQ17_29050 [moaD] --- moeZ
* JEQ17_21180 [moaD]/JEQ17_21655 [moaD]/JEQ17_29050 [moaD] -> JEQ17_16630 [MOCS2B]
* JEQ17_15095 [iscS]/JEQ17_33665 [iscS] -> moeZ

Genes:
* JEQ17_15095: cysteine desulfurase [K04487; EC 2.8.1.7]
* JEQ17_33665: aminotransferase class V-fold PLP-dependent enzyme [K04487; EC 2.8.1.7]
* JEQ17_43220: sulfurtransferase [K01011; EC 2.8.1.1, 2.8.1.2]
* JEQ17_13235: sulfurtransferase [K01011; EC 2.8.1.1, 2.8.1.2]
* JEQ17_21640: sulfurtransferase [K01011; EC 2.8.1.1, 2.8.1.2]
* mnmA (JEQ17_15085): tRNA 2-thiouridine(34) synthase MnmA [K00566; EC 2.8.1.13]
* JEQ17_16630: molybdenum cofactor biosynthesis protein MoaE [K03635; EC 2.8.1.12]
* moaA (JEQ17_35925): GTP 3',8-cyclase MoaA [K03639; EC 4.1.99.22]
* JEQ17_21180: MoaD/ThiS family protein [K03636]
* JEQ17_21655: MoaD/ThiS family protein [K03636]
* JEQ17_29050: MoaD/ThiS family protein [K03636]
* moeZ (JEQ17_16750): adenylyltransferase/sulfurtransferase MoeZ [K21147; EC 2.7.7.80, 2.7.7.-, 2.8.1.11, 2.8.1.-]
* moaC (JEQ17_19760): cyclic pyranopterin monophosphate synthase MoaC [K03637; EC 4.6.1.17]
* thiS (JEQ17_33915): sulfur carrier protein ThiS [K03154]
* JEQ17_29055: cysteine synthase [K21148; EC 2.5.1.113]
* JEQ17_29045: M67 family metallopeptidase [K21140; EC 3.13.1.6]
